2582419.3 (emmamglass/ProbioticsAndWomensHealth): Tryptophan metabolism
Organism: Dialister hominis
8 reactions and 7 genes.
The model file names no subsystems; reactions are grouped by the subsystem or pathway that their identifiers have in BiGG, VMH, KEGG or MetaCyc, so a group may be only a fragment of its pathway.
Gene identifiers with a prefix, such as dho:Dia5BBH33_15200, appear to be sequence matches in KEGG and can belong to other species.

1. 5-Hydroxyindoleacetaldehyde:NAD+ oxidoreductase (rxn33432_c), EC 1.2.1.3
   5-Hydroxyindoleacetaldehyde + H2O + NAD <=> 5-Hydroxyindoleacetate + NADH + 2 H+  (cytosol)
   Genes: dho:Dia5BBH33_15200 or dho:Dia5BBH33_02840

2. Indole-3-acetaldehyde:NAD+ oxidoreductase (rxn31901_c), EC 1.2.1.3
   Indoleacetaldehyde + H2O + NAD <=> Indoleacetate + NADH + 2 H+  (cytosol)
   Genes: dho:Dia5BBH33_15200 or dho:Dia5BBH33_02840

3. 3-Indoleacetonitrile aminohydrolase (rxn38356_c), EC 3.5.5.1
   3-Indoleacetonitrile + 2 H2O <=> NH3 + Indoleacetate  (cytosol)
   Genes: dho:Dia5BBH33_04890

4. 2-Aminomuconate Aminohydrolase (rxn02743_c), EC 3.5.99.5
   o-Aminomuconate + H2O => NH3 + 4-Oxalocrotonate  (cytosol)
   Genes: dja:HY57_09320

5. Arylformamidase (rxn34212_c), EC 3.5.1.9
   N-Formylkynurenine + H2O <=> L-Kynurenine + Formate + H+  (cytosol)
   Genes: nfn:NFRAN_1400

6. Aryl-formylamine amidohydrolase (rxn03362_c), EC 3.5.1.9
   5-Hydroxy-N-formylkynurenine + H2O <=> 5-Hydroxykynurenine + Formate + H+  (cytosol)
   Genes: nfn:NFRAN_1400

7. N-Formylanthranilate amidohydrolase (rxn00729_c), EC 3.5.1.9
   Formylanthranilate + H2O <=> Formate + H+ + Anthranilate  (cytosol)
   Genes: nfn:NFRAN_1400

8. Indole Acetamide Hydrolase (rxn38702_c), EC 3.5.1.4
   Indole-3-acetamide + H2O => NH3 + Indoleacetate  (cytosol)
   Genes: lagg:B0E33_10030 or paee:R70331_07235

Genes: dho:Dia5BBH33_15200, dho:Dia5BBH33_02840, dja:HY57_09320, dho:Dia5BBH33_04890, nfn:NFRAN_1400, lagg:B0E33_10030, paee:R70331_07235